Pathway: Purine metabolism - Myotis daubentonii (Daubenton's bat)
KEGG pathway mdt00230
Organism: Myotis daubentonii (Daubenton's bat) (Eukaryotes > Animals > Mammals > Chiroptera)
Projected from a reference pathway through KEGG orthologs, so not all of it need apply to this organism.
Class: Metabolism > Nucleotide metabolism

[De novo purine biosynthesis, PRPP + glutamine => IMP (module M00048, complete in this genome)]
1) 5-Phospho-alpha-D-ribose 1-diphosphate + L-Glutamine => 5-Phosphoribosylamine. 5-Phosphoribosylamine + Diphosphate + L-Glutamate <=> L-Glutamine + 5-Phospho-alpha-D-ribose 1-diphosphate + H2O (R01072, EC 2.4.2.14). Catalysed by amidophosphoribosyltransferase: PPAT (132218764).
2) 5-Phosphoribosylamine => 5'-Phosphoribosylglycinamide. ATP + 5-Phosphoribosylamine + Glycine <=> ADP + Orthophosphate + 5'-Phosphoribosylglycinamide (R04144, EC 6.3.4.13). Catalysed by phosphoribosylamine--glycine ligase / phosphoribosylglycinamide formyltransferase / phosphoribosylformylglycinamidine cyclo-ligase: GART (132229843).
3) 5'-Phosphoribosylglycinamide => 5'-Phosphoribosyl-N-formylglycinamide. 10-Formyltetrahydrofolate + 5'-Phosphoribosylglycinamide <=> Tetrahydrofolate + 5'-Phosphoribosyl-N-formylglycinamide (R04325, EC 2.1.2.2). Catalysed by phosphoribosylamine--glycine ligase / phosphoribosylglycinamide formyltransferase / phosphoribosylformylglycinamidine cyclo-ligase: GART.
4) 5'-Phosphoribosyl-N-formylglycinamide => 2-(Formamido)-N1-(5'-phosphoribosyl)acetamidine. ATP + 5'-Phosphoribosyl-N-formylglycinamide + L-Glutamine + H2O <=> ADP + Orthophosphate + 2-(Formamido)-N1-(5'-phosphoribosyl)acetamidine + L-Glutamate (R04463, EC 6.3.5.3). Catalysed by phosphoribosylformylglycinamidine synthase: PFAS (132218033).
5) 2-(Formamido)-N1-(5'-phosphoribosyl)acetamidine => Aminoimidazole ribotide. ATP + 2-(Formamido)-N1-(5'-phosphoribosyl)acetamidine <=> ADP + Orthophosphate + Aminoimidazole ribotide (R04208, EC 6.3.3.1). Catalysed by phosphoribosylamine--glycine ligase / phosphoribosylglycinamide formyltransferase / phosphoribosylformylglycinamidine cyclo-ligase: GART.
6) Aminoimidazole ribotide => 5-Carboxyamino-1-(5-phospho-D-ribosyl)imidazole. Reaction R07404. No gene is listed for this step.
7) 5-Carboxyamino-1-(5-phospho-D-ribosyl)imidazole <=> 1-(5-Phospho-D-ribosyl)-5-amino-4-imidazolecarboxylate. Reaction R07405. No gene is listed for this step.
  Alternative to steps 6-7: Aminoimidazole ribotide <=> 1-(5-Phospho-D-ribosyl)-5-amino-4-imidazolecarboxylate. 1-(5-Phospho-D-ribosyl)-5-amino-4-imidazolecarboxylate <=> Aminoimidazole ribotide + CO2 (R04209, EC 4.1.1.21). Catalysed by phosphoribosylaminoimidazole carboxylase / phosphoribosylaminoimidazole-succinocarboxamide synthase: PAICS (132218788).
8) 1-(5-Phospho-D-ribosyl)-5-amino-4-imidazolecarboxylate <=> 1-(5'-Phosphoribosyl)-5-amino-4-(N-succinocarboxamide)-imidazole. ATP + 1-(5-Phospho-D-ribosyl)-5-amino-4-imidazolecarboxylate + L-Aspartate <=> ADP + Orthophosphate + 1-(5'-Phosphoribosyl)-5-amino-4-(N-succinocarboxamide)-imidazole (R04591, EC 6.3.2.6). Catalysed by phosphoribosylaminoimidazole carboxylase / phosphoribosylaminoimidazole-succinocarboxamide synthase: PAICS.
9) 1-(5'-Phosphoribosyl)-5-amino-4-(N-succinocarboxamide)-imidazole <=> 1-(5'-Phosphoribosyl)-5-amino-4-imidazolecarboxamide. 1-(5'-Phosphoribosyl)-5-amino-4-(N-succinocarboxamide)-imidazole <=> Fumarate + 1-(5'-Phosphoribosyl)-5-amino-4-imidazolecarboxamide (R04559, EC 4.3.2.2). Catalysed by adenylosuccinate lyase: ADSL (132226919).
10) 1-(5'-Phosphoribosyl)-5-amino-4-imidazolecarboxamide => 1-(5'-Phosphoribosyl)-5-formamido-4-imidazolecarboxamide. 10-Formyltetrahydrofolate + 1-(5'-Phosphoribosyl)-5-amino-4-imidazolecarboxamide <=> Tetrahydrofolate + 1-(5'-Phosphoribosyl)-5-formamido-4-imidazolecarboxamide (R04560, EC 2.1.2.3). Catalysed by phosphoribosylaminoimidazolecarboxamide formyltransferase / IMP cyclohydrolase: ATIC (132238199).
11) 1-(5'-Phosphoribosyl)-5-formamido-4-imidazolecarboxamide <=> IMP. IMP + H2O <=> 1-(5'-Phosphoribosyl)-5-formamido-4-imidazolecarboxamide (R01127, EC 3.5.4.10). Catalysed by phosphoribosylaminoimidazolecarboxamide formyltransferase / IMP cyclohydrolase: ATIC.

[Adenine ribonucleotide degradation, AMP => Urate (module M00958, complete in this genome)]
1) AMP => IMP. AMP + H2O <=> IMP + Ammonia (R00181, EC 3.5.4.6). Catalysed by AMP deaminase: AMPD1 (132220282), AMPD2 (132220482), AMPD3 (132240962).
2) IMP => Inosine. IMP + H2O <=> Inosine + Orthophosphate (R01126, EC 3.1.3.5). Catalysed by 5'-nucleotidase: NT5C1B (132213617), NT5C2 (132214299), NT5C (132219083), NT5C1A (132231260); 5'-nucleotidase: NT5E (132237107).
3) From the substrate of step 1: AMP => Adenosine. AMP + H2O <=> Adenosine + Orthophosphate (R00183, EC 3.1.3.5). Catalysed by 5'-nucleotidase: NT5C1B, NT5C2, NT5C, NT5C1A; 5'-nucleotidase: NT5E.
4) Adenosine => Inosine. Adenosine + H2O <=> Inosine + Ammonia (R01560, EC 3.5.4.4). Catalysed by adenosine deaminase: ADA (132239920); purine-nucleoside/S-methyl-5'-thioadenosine phosphorylase / adenosine deaminase: LACC1 (132228386).
5) Inosine <=> Hypoxanthine. Inosine + Orthophosphate <=> Hypoxanthine + alpha-D-Ribose 1-phosphate (R01863, EC 2.4.2.1). Catalysed by purine-nucleoside phosphorylase: PNP (132239564); purine-nucleoside/S-methyl-5'-thioadenosine phosphorylase / adenosine deaminase: LACC1.
6) Hypoxanthine => Xanthine. Hypoxanthine + NAD+ + H2O <=> Xanthine + NADH + H+ (R01768, EC 1.17.1.4). Catalysed by xanthine dehydrogenase/oxidase: XDH (132213499). Alternatively: Hypoxanthine + Oxygen + H2O <=> Xanthine + Hydrogen peroxide (R01769, EC 1.17.3.2). Catalysed by xanthine dehydrogenase/oxidase: XDH.
7) Xanthine => Urate. Xanthine + NAD+ + H2O <=> Urate + NADH + H+ (R02103, EC 1.17.1.4). Catalysed by xanthine dehydrogenase/oxidase: XDH. Alternatively: Xanthine + H2O + Oxygen <=> Urate + Hydrogen peroxide (R02107, EC 1.17.3.2). Catalysed by xanthine dehydrogenase/oxidase: XDH.

[Adenine ribonucleotide biosynthesis, IMP => ADP,ATP (module M00049, complete in this genome)]
1) IMP => N6-(1,2-Dicarboxyethyl)-AMP. GTP + IMP + L-Aspartate <=> GDP + Orthophosphate + N6-(1,2-Dicarboxyethyl)-AMP (R01135, EC 6.3.4.4). Catalysed by adenylosuccinate synthase: ADSS2 (132222464), ADSS1 (132228455).
2) N6-(1,2-Dicarboxyethyl)-AMP => AMP. N6-(1,2-Dicarboxyethyl)-AMP <=> Fumarate + AMP (R01083, EC 4.3.2.2). Catalysed by adenylosuccinate lyase: ADSL.
3) AMP <=> ADP. ATP + AMP <=> 2 ADP (R00127, EC 2.7.4.3). Catalysed by adenylate kinase: AK1 (132212418), AK8 (132212833), AK7 (132229415), AK5 (132230920), AK4 (132230979), AK2 (132231351); adenylate kinase: AK6 (132233568), 132234902; adenylate/nucleoside-diphosphate kinase: AK9 (132236672). Alternatively: Nucleoside triphosphate + AMP <=> NDP + ADP (R00333, EC 2.7.4.10). Catalysed by nucleoside-triphosphate--adenylate kinase: AK3 (132211942), 132232397.
4) ADP <=> ATP. ATP + NDP <=> ADP + Nucleoside triphosphate (R00331, EC 2.7.4.6). Catalysed by nucleoside-diphosphate kinase: NME7 (132220705), NME4 (132232845), NME3 (132232912); adenylate/nucleoside-diphosphate kinase: AK9.

[Guanine ribonucleotide biosynthesis, IMP => GDP,GTP (module M00050, complete in this genome)]
1) IMP => Xanthosine 5'-phosphate. IMP + NAD+ + H2O <=> Xanthosine 5'-phosphate + NADH + H+ (R01130, EC 1.1.1.205). Catalysed by IMP dehydrogenase: IMPDH2 (132215877), IMPDH1 (132242729).
2) Xanthosine 5'-phosphate => GMP. ATP + Xanthosine 5'-phosphate + Ammonia <=> AMP + Diphosphate + GMP (R01230, EC 6.3.5.2). Catalysed by GMP synthase (glutamine-hydrolysing): GMPS (132230038). Alternatively: ATP + Xanthosine 5'-phosphate + L-Glutamine + H2O <=> AMP + Diphosphate + GMP + L-Glutamate (R01231, EC 6.3.5.2). Catalysed by GMP synthase (glutamine-hydrolysing): GMPS.
3) GMP <=> GDP. ATP + GMP <=> ADP + GDP (R00332, EC 2.7.4.8). Catalysed by guanylate kinase: GUK1 (132234633).
4) GDP <=> GTP. ATP + GDP <=> ADP + GTP (R00330, EC 2.7.4.6). Catalysed by nucleoside-diphosphate kinase: NME7, NME4, NME3; adenylate/nucleoside-diphosphate kinase: AK9.

[Guanine ribonucleotide degradation, GMP => Urate (module M00959, complete in this genome)]
1) GMP => Guanosine. GMP + H2O <=> Guanosine + Orthophosphate (R01227, EC 3.1.3.5). Catalysed by 5'-nucleotidase: NT5C1B, NT5C2, NT5C, NT5C1A; 5'-nucleotidase: NT5E.
2) Guanosine <=> Guanine. Guanosine + Orthophosphate <=> Guanine + alpha-D-Ribose 1-phosphate (R02147, EC 2.4.2.1). Catalysed by purine-nucleoside phosphorylase: PNP; purine-nucleoside/S-methyl-5'-thioadenosine phosphorylase / adenosine deaminase: LACC1.
3) Guanine => Xanthine. Guanine + H2O <=> Xanthine + Ammonia (R01676, EC 3.5.4.3). Catalysed by guanine deaminase: GDA (132211987).
4) Xanthine => Urate. Reaction R02103 (XDH), as in step 7 of module M00958. Alternatively: Reaction R02107 (XDH), as in step 7 of module M00958.

[Deoxyribonucleotide biosynthesis, ADP/GDP/CDP/UDP => dATP/dGTP/dCTP/dUTP (module M00053, complete in this genome)]
1) ADP => dADP. dADP + Thioredoxin disulfide + H2O <=> Thioredoxin + ADP (R02017, EC 1.17.4.1). Catalysed by ribonucleoside-diphosphate reductase subunit M1: RRM1 (132240855); ribonucleoside-diphosphate reductase subunit M2: RRM2 (132213659), RRM2B (132219646).
2) dADP <=> dATP. ATP + dADP <=> ADP + dATP (R01137, EC 2.7.4.6). Catalysed by nucleoside-diphosphate kinase: NME7, NME4, NME3; adenylate/nucleoside-diphosphate kinase: AK9.
3) New starting compound: GDP => dGDP. dGDP + Thioredoxin disulfide + H2O <=> GDP + Thioredoxin (R02019, EC 1.17.4.1). Catalysed by ribonucleoside-diphosphate reductase subunit M1: RRM1; ribonucleoside-diphosphate reductase subunit M2: RRM2, RRM2B.
4) dGDP <=> dGTP. ATP + dGDP <=> ADP + dGTP (R01857, EC 2.7.4.6). Catalysed by nucleoside-diphosphate kinase: NME7, NME4, NME3; adenylate/nucleoside-diphosphate kinase: AK9.
5) New starting compound: CDP => dCDP. dCDP + Thioredoxin disulfide + H2O <=> Thioredoxin + CDP (R02024, EC 1.17.4.1). Catalysed by ribonucleoside-diphosphate reductase subunit M1: RRM1; ribonucleoside-diphosphate reductase subunit M2: RRM2, RRM2B.
6) dCDP => dCTP. ATP + dCDP <=> ADP + dCTP (R02326, EC 2.7.4.6). Catalysed by nucleoside-diphosphate kinase: NME7, NME4, NME3; adenylate/nucleoside-diphosphate kinase: AK9.
7) New starting compound: UDP => dUDP. dUDP + Thioredoxin disulfide + H2O <=> Thioredoxin + UDP (R02018, EC 1.17.4.1). Catalysed by ribonucleoside-diphosphate reductase subunit M1: RRM1; ribonucleoside-diphosphate reductase subunit M2: RRM2, RRM2B.
8) dUDP => dUTP. ATP + dUDP <=> ADP + dUTP (R02331, EC 2.7.4.6). Catalysed by nucleoside-diphosphate kinase: NME7, NME4, NME3; adenylate/nucleoside-diphosphate kinase: AK9.

[Purine degradation, xanthine => urea (module M00546, partly present)]
1) Xanthine => Urate. Reaction R02103 (XDH), as in step 7 of module M00958. Alternatively: Reaction R02107 (XDH), as in step 7 of module M00958.
2) Urate => 5-Hydroxyisourate. Urate + Oxygen + H2O <=> 5-Hydroxyisourate + Hydrogen peroxide (R02106, EC 1.7.3.3). Catalysed by urate oxidase: 132230903.
3) 5-Hydroxyisourate => 5-Hydroxy-2-oxo-4-ureido-2,5-dihydro-1H-imidazole-5-carboxylate. 5-Hydroxyisourate + H2O <=> 5-Hydroxy-2-oxo-4-ureido-2,5-dihydro-1H-imidazole-5-carboxylate (R06601, EC 3.5.2.17). Catalysed by 5-hydroxyisourate hydrolase: 132217662.
4) 5-Hydroxy-2-oxo-4-ureido-2,5-dihydro-1H-imidazole-5-carboxylate => (S)-Allantoin. 5-Hydroxy-2-oxo-4-ureido-2,5-dihydro-1H-imidazole-5-carboxylate <=> (S)-Allantoin + CO2 (R06604, EC 4.1.1.97). Catalysed by 2-oxo-4-hydroxy-4-carboxy-5-ureidoimidazoline decarboxylase: URAD (132228121).
5) (S)-Allantoin <=> Allantoate. Reaction R02425. No gene is listed for this step.
6) Allantoate <=> Urea. Allantoate + H2O <=> (S)-Ureidoglycolate + Urea (R02422, EC 3.5.3.4). Catalysed by allantoicase: ALLC (132213847).

[Further reactions]
  1-(5'-Phosphoribosyl)-5-amino-4-imidazolecarboxamide <=> 5-Amino-4-imidazolecarboxyamide. 1-(5'-Phosphoribosyl)-5-amino-4-imidazolecarboxamide + Diphosphate <=> 5-Amino-4-imidazolecarboxyamide + 5-Phospho-alpha-D-ribose 1-diphosphate (R04378, EC 2.4.2.7). Catalysed by adenine phosphoribosyltransferase: APRT (132217082).
  Hypoxanthine => IMP. IMP + Diphosphate <=> Hypoxanthine + 5-Phospho-alpha-D-ribose 1-diphosphate (R01132, EC 2.4.2.8). Catalysed by hypoxanthine phosphoribosyltransferase: HPRT1 (132225133).
  Adenine <=> Deoxyadenosine. Deoxyadenosine + Orthophosphate <=> Adenine + 2-Deoxy-D-ribose 1-phosphate (R02557, EC 2.4.2.1). Catalysed by purine-nucleoside phosphorylase: PNP.
  Deoxyadenosine => dAMP. ATP + Deoxyadenosine <=> ADP + dAMP (R02089, EC 2.7.1.76). Catalysed by deoxycitidine/deoxyadenosine/deoxyguanosine kinase: DCK (132218234).
  dAMP <=> dADP. ATP + dAMP <=> ADP + dADP (R01547, EC 2.7.4.3). Catalysed by adenylate kinase: AK1, AK8, AK7, AK5, AK4, AK2; adenylate kinase: AK6, 132234902; adenylate/nucleoside-diphosphate kinase: AK9.
  dAMP <=> Deoxyadenosine. dAMP + H2O <=> Deoxyadenosine + Orthophosphate (R02088, EC 3.1.3.5, 3.1.3.89). Catalysed by 5'-nucleotidase: NT5C1B, NT5C2, NT5C, NT5C1A; 5'-deoxynucleotidase: HDDC2 (132236858); 5'-nucleotidase: NT5E.
  Deoxyadenosine => Deoxyinosine. Deoxyadenosine + H2O <=> Deoxyinosine + Ammonia (R02556, EC 3.5.4.4). Catalysed by adenosine deaminase: ADA.
  Deoxyinosine <=> Hypoxanthine. Deoxyinosine + Orthophosphate <=> Hypoxanthine + 2-Deoxy-D-ribose 1-phosphate (R02748, EC 2.4.2.1). Catalysed by purine-nucleoside phosphorylase: PNP.
  Adenine => 8-Hydroxyadenine. Adenine + NAD+ + H2O <=> 8-Hydroxyadenine + NADH + H+ (R12987, EC 1.17.1.4). Catalysed by xanthine dehydrogenase/oxidase: XDH.
  8-Hydroxyadenine => 2,8-Dihydroxyadenine. 8-Hydroxyadenine + NAD+ + H2O <=> 2,8-Dihydroxyadenine + NADH + H+ (R12988, EC 1.17.1.4). Catalysed by xanthine dehydrogenase/oxidase: XDH.
  8-Hydroxyadenine => 2,8-Dihydroxyadenine. 8-Hydroxyadenine + H2O + Oxygen <=> 2,8-Dihydroxyadenine + Hydrogen peroxide (R12990, EC 1.17.3.2). Catalysed by xanthine dehydrogenase/oxidase: XDH.
  Adenine => 8-Hydroxyadenine. Adenine + H2O + Oxygen <=> 8-Hydroxyadenine + Hydrogen peroxide (R12989, EC 1.17.3.2). Catalysed by xanthine dehydrogenase/oxidase: XDH.
  AMP <=> Adenine. AMP + Diphosphate <=> Adenine + 5-Phospho-alpha-D-ribose 1-diphosphate (R00190, EC 2.4.2.7). Catalysed by adenine phosphoribosyltransferase: APRT.
  Adenosine <=> AMP. ATP + Adenosine <=> ADP + AMP (R00185, EC 2.7.1.20). Catalysed by adenosine kinase: ADK (132214809).
  Adenosine <=> Adenine. Adenosine + Orthophosphate <=> Adenine + alpha-D-Ribose 1-phosphate (R01561, EC 2.4.2.1). Catalysed by purine-nucleoside phosphorylase: PNP; purine-nucleoside/S-methyl-5'-thioadenosine phosphorylase / adenosine deaminase: LACC1.
  Xanthine => Xanthosine 5'-phosphate. Xanthosine 5'-phosphate + Diphosphate <=> Xanthine + 5-Phospho-alpha-D-ribose 1-diphosphate (R02142, EC 2.4.2.8). Catalysed by hypoxanthine phosphoribosyltransferase: HPRT1.
  Xanthosine 5'-phosphate => Xanthosine. Xanthosine 5'-phosphate + H2O <=> Xanthosine + Orthophosphate (R02719, EC 3.1.3.5). Catalysed by 5'-nucleotidase: NT5C1B, NT5C2, NT5C, NT5C1A; 5'-nucleotidase: NT5E.
  Xanthosine <=> Xanthine. Xanthosine + Orthophosphate <=> Xanthine + alpha-D-Ribose 1-phosphate (R02297, EC 2.4.2.1). Catalysed by purine-nucleoside phosphorylase: PNP.
  ADP => AMP. ADP + H2O <=> AMP + Orthophosphate (R00122, EC 3.6.1.5). Catalysed by apyrase: ENTPD8 (132212594), ENTPD1 (132214180), ENTPD3 (132215737).
  P1,P4-Bis(5'-adenosyl)tetraphosphate => ATP. P1,P4-Bis(5'-adenosyl)tetraphosphate + H2O <=> ATP + AMP (R00184, EC 3.6.1.17). Catalysed by bis(5'-nucleosidyl)-tetraphosphatase: NUDT2 (132212082), 132224316.
  ATP => ADP. ATP + H2O <=> ADP + Orthophosphate (R00086, EC 3.6.1.15, 3.6.1.5, 3.6.1.-). Catalysed by adenosinetriphosphatase: ENTPD2 (132212620); apyrase: ENTPD8, ENTPD1, ENTPD3; nucleoside-triphosphatase: NTPCR (132222398).
  ATP => AMP. ATP + H2O <=> AMP + Diphosphate (R00087, EC 3.6.1.9). Catalysed by ectonucleotide pyrophosphatase/phosphodiesterase family member 1/3: ENPP3 (132236889), ENPP1 (132236891).
  ATP => 3',5'-Cyclic AMP. ATP <=> 3',5'-Cyclic AMP + Diphosphate (R00089, EC 4.6.1.1). Catalysed by adenylate cyclase 1: ADCY1 (132211234); adenylate cyclase 2: ADCY2 (132233655); adenylate cyclase 3: ADCY3 (132213586); adenylate cyclase 4: ADCY4 (132241024); adenylate cyclase 5: ADCY5 (132230329); adenylate cyclase 6: ADCY6 (132227516); adenylate cyclase 7: ADCY7 (132217592); adenylate cyclase 8: ADCY8 (132219755); adenylate cyclase 9: ADCY9 (132233026).
  3',5'-Cyclic AMP => AMP. 3',5'-Cyclic AMP + H2O <=> AMP (R00191, EC 3.1.4.17, 3.1.4.53). Catalysed by cAMP-specific phosphodiesterase 4: PDE4B (132230974), PDE4D (132233614), PDE4C (132234810), PDE4A (132235060); cGMP-inhibited 3',5'-cyclic phosphodiesterase B: PDE3B (132241001); dual 3',5'-cyclic-AMP and -GMP phosphodiesterase 11: PDE11A (132238480); calcium/calmodulin-dependent 3',5'-cyclic nucleotide phosphodiesterase: PDE1B (132227709), PDE1A (132238460), PDE1C (132243103); cGMP-dependent 3',5'-cyclic phosphodiesterase: PDE2A (132240833); high affinity cAMP-specific 3',5'-cyclic phosphodiesterase 7: PDE7A (132220066), PDE7B (132236913); cAMP and cAMP-inhibited cGMP 3',5'-cyclic phosphodiesterase 10: PDE10A (132236711); cGMP-inhibited 3',5'-cyclic phosphodiesterase A: PDE3A (132227357).
  GMP => IMP. IMP + Ammonia + NADP+ <=> GMP + NADPH + H+ (R01134, EC 1.7.1.7). Catalysed by GMP reductase: GMPR (132230746), GMPR2 (132240934).
  Guanine => GMP. GMP + Diphosphate <=> Guanine + 5-Phospho-alpha-D-ribose 1-diphosphate (R01229, EC 2.4.2.8). Catalysed by hypoxanthine phosphoribosyltransferase: HPRT1.
  GDP => GMP. GDP + H2O <=> GMP + Orthophosphate (R00328, EC 3.6.1.5, 3.6.1.6). Catalysed by apyrase: ENTPD8, ENTPD1, ENTPD3; ectonucleoside triphosphate diphosphohydrolase 5/6: ENTPD5 (132231514), ENTPD6 (132239279); soluble calcium-activated nucleotidase 1: CANT1 (132219164); ectonucleoside triphosphate diphosphohydrolase 4: ENTPD4 (132234714).
  dGTP => dGMP. dGTP + H2O <=> dGMP + Diphosphate (R01855, EC 3.6.1.-). Catalysed by XTP/dITP diphosphohydrolase: ITPA (132239417).
  dGMP <=> Deoxyguanosine. dGMP + H2O <=> Deoxyguanosine + Orthophosphate (R01968, EC 3.1.3.5, 3.1.3.89). Catalysed by 5'-nucleotidase: NT5C1B, NT5C2, NT5C, NT5C1A; 5'-deoxynucleotidase: HDDC2; 5'-nucleotidase: NT5E.
  Deoxyguanosine <=> dGMP. ATP + Deoxyguanosine <=> ADP + dGMP (R01967, EC 2.7.1.113). Catalysed by deoxycitidine/deoxyadenosine/deoxyguanosine kinase: DCK; deoxyguanosine kinase: DGUOK (132213221).
  dGMP <=> dGDP. ATP + dGMP <=> ADP + dGDP (R02090, EC 2.7.4.8). Catalysed by guanylate kinase: GUK1.
  N6-Succino-2-amino-2'-deoxyadenylate => dZMP. N6-Succino-2-amino-2'-deoxyadenylate <=> dZMP + Fumarate (R12851, EC 4.3.2.2). Catalysed by adenylosuccinate lyase: ADSL.
  dZMP => dZDP. dZMP + ATP <=> dZDP + ADP (R12852, EC 2.7.4.8). Catalysed by guanylate kinase: GUK1.
  dZDP => dZTP. dZDP + ATP <=> dZTP + ADP (R12853, EC 2.7.4.6). Catalysed by nucleoside-diphosphate kinase: NME7, NME4, NME3.
  Deoxyguanosine <=> Guanine. Deoxyguanosine + Orthophosphate <=> Guanine + 2-Deoxy-D-ribose 1-phosphate (R01969, EC 2.4.2.1). Catalysed by purine-nucleoside phosphorylase: PNP.
  GTP => GDP. GTP + H2O <=> GDP + Orthophosphate (R00335, EC 3.6.1.5). Catalysed by apyrase: ENTPD8, ENTPD1, ENTPD3.
  GTP => GMP. GTP + H2O <=> GMP + Diphosphate (R00426, EC 3.6.1.9). Catalysed by ectonucleotide pyrophosphatase/phosphodiesterase family member 1/3: ENPP3, ENPP1.
  Guanosine 3'-diphosphate 5'-triphosphate <=> Guanosine 3',5'-bis(diphosphate). Guanosine 3'-diphosphate 5'-triphosphate + H2O <=> Guanosine 3',5'-bis(diphosphate) + Orthophosphate (R03409, EC 3.6.1.11). Catalysed by exopolyphosphatase: PRUNE1 (132220581).
  Guanosine 3',5'-bis(diphosphate) <=> GDP. Guanosine 3',5'-bis(diphosphate) + H2O <=> GDP + Diphosphate (R00336, EC 3.1.7.2). Catalysed by guanosine-3',5'-bis(diphosphate) 3'-pyrophosphohydrolase: HDDC3 (132222866).
  GTP => 3',5'-Cyclic GMP. GTP <=> 3',5'-Cyclic GMP + Diphosphate (R00434, EC 4.6.1.1, 4.6.1.2). Catalysed by adenylate cyclase 1: ADCY1; adenylate cyclase 2: ADCY2; adenylate cyclase 3: ADCY3; adenylate cyclase 4: ADCY4; adenylate cyclase 5: ADCY5; adenylate cyclase 6: ADCY6; adenylate cyclase 7: ADCY7; adenylate cyclase 8: ADCY8; adenylate cyclase 9: ADCY9; guanylate cyclase soluble subunit alpha: GUCY1A1 (132235403), GUCY1A2 (132240582); guanylate cyclase soluble subunit beta: 132226690, GUCY1B1 (132235404); heat-stable enterotoxin receptor: GUCY2C (132227328); guanylate cyclase 2D/E: GUCY2D (132218043), 132241662; atrial natriuretic peptide receptor 1: NPR1 (132221240); atrial natriuretic peptide receptor 2: NPR2 (132212127); guanylate cyclase 2G: 132214667.
  3',5'-Cyclic GMP => GMP. 3',5'-Cyclic GMP + H2O <=> GMP (R01234, EC 3.1.4.17, 3.1.4.35). Catalysed by rod cGMP-specific 3',5'-cyclic phosphodiesterase subunit alpha: PDE6A (132235842); cGMP-inhibited 3',5'-cyclic phosphodiesterase B: PDE3B; dual 3',5'-cyclic-AMP and -GMP phosphodiesterase 11: PDE11A; calcium/calmodulin-dependent 3',5'-cyclic nucleotide phosphodiesterase: PDE1B, PDE1A, PDE1C; rod cGMP-specific 3',5'-cyclic phosphodiesterase subunit beta: PDE6B (132222778); cone cGMP-specific 3',5'-cyclic phosphodiesterase subunit alpha': PDE6C (132215012); retinal rod rhodopsin-sensitive cGMP 3',5'-cyclic phosphodiesterase subunit delta: PDE6D (132238350); retinal rod rhodopsin-sensitive cGMP 3',5'-cyclic phosphodiesterase subunit gamma: PDE6G (132219212); retinal cone rhodopsin-sensitive cGMP 3',5'-cyclic phosphodiesterase subunit gamma: PDE6H (132226053); high affinity cGMP-specific 3',5'-cyclic phosphodiesterase 9: PDE9A (132229913); cGMP-specific 3',5'-cyclic phosphodiesterase: PDE5A (132234567); cGMP-dependent 3',5'-cyclic phosphodiesterase: PDE2A; cAMP and cAMP-inhibited cGMP 3',5'-cyclic phosphodiesterase 10: PDE10A; cGMP-inhibited 3',5'-cyclic phosphodiesterase A: PDE3A.
  GTP => P1,P4-Bis(5'-guanosyl) tetraphosphate. P1,P4-Bis(5'-guanosyl) tetraphosphate + H2O <=> GTP + GMP (R01232, EC 3.6.1.17). Catalysed by bis(5'-nucleosidyl)-tetraphosphatase: NUDT2, 132224316.
  P1,P3-Bis(5'-adenosyl) triphosphate => ADP. P1,P3-Bis(5'-adenosyl) triphosphate + H2O <=> ADP + AMP (R00187, EC 3.6.1.29). Catalysed by bis(5'-adenosyl)-triphosphatase: FHIT (132215118), 132228647; ectonucleotide pyrophosphatase/phosphodiesterase family member 4: ENPP4 (132237269).
  ITP => IDP. ITP + H2O <=> IDP + Orthophosphate (R00719, EC 3.6.1.5). Catalysed by apyrase: ENTPD8, ENTPD1, ENTPD3.
  IDP <=> ITP. ATP + IDP <=> ADP + ITP (R00722, EC 2.7.4.6). Catalysed by nucleoside-diphosphate kinase: NME7, NME4, NME3; adenylate/nucleoside-diphosphate kinase: AK9.
  ITP => IMP. ITP + H2O <=> IMP + Diphosphate (R00720, EC 3.6.1.66). Catalysed by XTP/dITP diphosphohydrolase: ITPA.
  IDP => IMP. IDP + H2O <=> IMP + Orthophosphate (R00961, EC 3.6.1.5, 3.6.1.6, 3.6.1.64). Catalysed by apyrase: ENTPD8, ENTPD1, ENTPD3; ectonucleoside triphosphate diphosphohydrolase 5/6: ENTPD5, ENTPD6; soluble calcium-activated nucleotidase 1: CANT1; ectonucleoside triphosphate diphosphohydrolase 4: ENTPD4; U8 snoRNA-decapping enzyme: NUDT16 (132215569).
  ADP-ribose => D-Ribose 5-phosphate. ADP-ribose + H2O <=> AMP + D-Ribose 5-phosphate (R01054, EC 3.6.1.13, 3.6.1.53). Catalysed by manganese-dependent ADP-ribose/CDP-alcohol diphosphatase: ADPRM (132218005); ADP-ribose diphosphatase / 8-oxo-dGDP phosphatase / ADP-D-ribose pyrophosphorylase: NUDT5 (132242547); ADP-ribose diphosphatase: NUDT9 (132216577).
  alpha-D-Ribose 1-phosphate <=> D-Ribose 5-phosphate (R01057, EC 5.4.2.2, 5.4.2.7). Catalysed by phosphoglucomutase: PGM1 (132230986); phosphoglucomutase / phosphopentomutase: PGM2 (132220411).
  P1,P4-Bis(5'-xanthosyl) tetraphosphate => XTP. P1,P4-Bis(5'-xanthosyl) tetraphosphate + H2O <=> XTP + Xanthosine 5'-phosphate (R02805, EC 3.6.1.17). Catalysed by bis(5'-nucleosidyl)-tetraphosphatase: NUDT2, 132224316.
  XTP => Xanthosine 5'-phosphate. XTP + H2O <=> Xanthosine 5'-phosphate + Diphosphate (R02720, EC 3.6.1.66). Catalysed by XTP/dITP diphosphohydrolase: ITPA.
  dIDP <=> dITP. ATP + dIDP <=> ADP + dITP (R03530, EC 2.7.4.6). Catalysed by nucleoside-diphosphate kinase: NME7, NME4, NME3; adenylate/nucleoside-diphosphate kinase: AK9.
  dITP => 2'-Deoxyinosine 5'-phosphate. dITP + H2O <=> 2'-Deoxyinosine 5'-phosphate + Diphosphate (R03531, EC 3.6.1.66). Catalysed by XTP/dITP diphosphohydrolase: ITPA.
  dIDP => 2'-Deoxyinosine 5'-phosphate. dIDP + H2O <=> 2'-Deoxyinosine 5'-phosphate + Orthophosphate (R10235, EC 3.6.1.64). Catalysed by U8 snoRNA-decapping enzyme: NUDT16.
  Sulfate => Adenylyl sulfate. ATP + Sulfate <=> Diphosphate + Adenylyl sulfate (R00529, EC 2.7.7.4). Catalysed by 3'-phosphoadenosine 5'-phosphosulfate synthase: 132225043.
  Adenylyl sulfate => 3'-Phosphoadenylyl sulfate. ATP + Adenylyl sulfate <=> ADP + 3'-Phosphoadenylyl sulfate (R00509, EC 2.7.1.25). Catalysed by 3'-phosphoadenosine 5'-phosphosulfate synthase: 132225043.

[Modules complete in this genome]
  De novo purine biosynthesis, PRPP + glutamine => IMP (M00048)
  Adenine ribonucleotide biosynthesis, IMP => ADP,ATP (M00049)
  Guanine ribonucleotide biosynthesis, IMP => GDP,GTP (M00050)
  Deoxyribonucleotide biosynthesis, ADP/GDP/CDP/UDP => dATP/dGTP/dCTP/dUTP (M00053)
  Guanine ribonucleotide degradation, GMP => Urate (M00959)
  Adenine ribonucleotide degradation, AMP => Urate (M00958)
